Acetivibrio thermocellus AD2

Carbohydrate-active enzymes of this genome, by CAZy family (locus or protein name [GenBank protein]).
Taxonomy ID: 1138384
Lineage: cellular organisms; Bacteria; Bacillati; Bacillota; Clostridia; Acetivibrionales; Acetivibrionaceae; Acetivibrio; Acetivibrio thermocellus
Glycoside Hydrolases (GH) in 80 proteins; GlycosylTransferases (GT) in 45 proteins; Polysaccharide Lyases (PL) in 4 proteins; Carbohydrate Esterases (CE) in 13 proteins; Carbohydrate-Binding Modules (CBM) in 78 proteins

GH1 (2): AD2_00833 [ALX07828.1]; AD2_02049 [ALX09039.1]
GH2+CBM6 (1): AD2_02895 [ALX09873.1]
GH3 (2): AD2_01013 [ALX08008.1]; AD2_01926 [ALX08916.1]
GH5 (5): AD2_01719 [ALX08709.1]; AD2_02266 [ALX09254.1]; AD2_00416 [ALX07424.1]; AD2_00399 [ALX07407.1]; AD2_01837 [ALX08827.1]
GH5+CBM32 (1): AD2_01411 [ALX08404.1]
GH5+CBM6+CBM13+CBM62 (1): AD2_02890 [ALX09868.1]
GH5+CE2 (1): AD2_01437 [ALX08430.1]
GH8 (1): AD2_01985 [ALX08975.1]
GH9 (3): AD2_01980 [ALX08970.1]; AD2_01409 [ALX08402.1]; AD2_00404 [ALX07412.1]
GH9+CBM3 (7): AD2_01489 [ALX08482.1]; AD2_00354 [ALX07362.1]; AD2_01677 [ALX08667.1]; AD2_01614 [ALX08607.1]; AD2_01712 [ALX08702.1]; AD2_02216 [ALX09204.1]; AD2_01808 [ALX08798.1]
GH9+CBM3+CBM3 (3): AD2_03060 [ALX10036.1]; AD2_00353 [ALX07361.1]; AD2_02219 [ALX09207.1]
GH10 (1): AD2_02813 [ALX09791.1]
GH11+CBM6 (1): AD2_00530 [ALX07534.1]
GH11+CBM6+CE4 (1): AD2_00529 [ALX07533.1]
GH15 (1): AD2_02488 [ALX09474.1]
GH16 (1): AD2_02051 [ALX09041.1]
GH18 (4): AD2_01984 [ALX08974.1]; AD2_00489 [ALX07495.1]; AD2_00439 [ALX07447.1]; AD2_02411 [ALX09397.1]
GH23 (2): AD2_01349 [ALX08342.1]; AD2_00338 [ALX07346.1]
GH26+GH5+CBM11 (1): AD2_02267 [ALX09255.1]
GH30+CBM42+GH43 (1): AD2_02830 [ALX09808.1]
GH30+CBM6 (1): AD2_00570 [ALX07574.1]
GH39+CBM35+CBM35 (1): AD2_02828 [ALX09806.1]
GH43+CBM13 (1): AD2_01574 [ALX08567.1]
GH43+CBM6 (1): AD2_02894 [ALX09872.1]
GH43+CBM6+CBM6 (1): AD2_00998 [ALX07993.1]
GH43+CBM91+CBM6 (1): AD2_02891 [ALX09869.1]
GH48 (1): AD2_02783 [ALX09761.1]
GH48+CBM3 (1): AD2_02188 [ALX09176.1]
GH51 (1): AD2_00135 [ALX07146.1]
GH53 (1): AD2_00861 [ALX07856.1]
GH74 (1): AD2_00863 [ALX07858.1]
GH81 (1): AD2_01575 [ALX08568.1]
GH94 (2): AD2_00547 [ALX07551.1]; AD2_01979 [ALX08969.1]
GH124 (1): AD2_01806 [ALX08796.1]
GH126 (1): AD2_02860 [ALX09838.1]
GH130 (1): AD2_00677 [ALX07675.1]
GH133 (1): AD2_02144 [ALX09132.1]
GH141+CBM6 (1): AD2_02893 [ALX09871.1]
GT1 (5): AD2_01934 [ALX08924.1]; AD2_00905 (fragment) [ALX07900.1]; AD2_00904 (fragment) [ALX07899.1]; AD2_02591 [ALX09573.1]; AD2_02590 [ALX09572.1]
GT2 (9): AD2_02053 (fragment) [ALX09043.1]; AD2_00660 [ALX07660.1]; AD2_00909 [ALX07904.1]; AD2_03039 [ALX10017.1]; AD2_00145 [ALX07156.1]; AD2_02489 [ALX09475.1]; AD2_01025 [ALX08020.1]; AD2_00655 [ALX07655.1]; AD2_00658 [ALX07658.1]
GT4 (12): AD2_03037 [ALX10015.1]; AD2_00298 [ALX07306.1]; AD2_03036 [ALX10014.1]; AD2_00965 [ALX07960.1]; AD2_00907 [ALX07902.1]; AD2_02322 [ALX09310.1]; AD2_03034 [ALX10012.1]; AD2_00288 [ALX07296.1]; AD2_00227 [ALX07238.1]; AD2_00679 [ALX07677.1]; AD2_00142 [ALX07153.1]; AD2_01140 [ALX08135.1]
GT5 (2): AD2_00985 [ALX07980.1]; AD2_01972 [ALX08962.1]
GT8 (1): AD2_00864 [ALX07859.1]
GT26 (1): AD2_00297 [ALX07305.1]
GT28 (4): AD2_00045 (fragment) [ALX07056.1]; AD2_00046 (fragment) [ALX07057.1]; AD2_01257 [ALX08250.1]; AD2_00741 [ALX07739.1]
GT32 (1): AD2_00138 [ALX07149.1]
GT35 (1): AD2_01889 [ALX08879.1]
GT51 (1): AD2_02461 [ALX09447.1]
GT84+GH189+GH94 (1): AD2_01047 [ALX08042.1]
GT119 (3): AD2_01256 [ALX08249.1]; AD2_00604 [ALX07608.1]; AD2_01248 [ALX08241.1]
GT121 (2): AD2_00228 [ALX07239.1]; AD2_00290 [ALX07298.1]
GTnc (1): AD2_02929 [ALX09907.1]
PL1+CBM35 (2): AD2_02877 (fragment) [ALX09855.1]; AD2_00505 [ALX07511.1]
CE3+CE3 (1): AD2_01436 [ALX08429.1]
CE4 (2): AD2_01698 [ALX08688.1]; AD2_01151 [ALX08146.1]
CE7 (1): AD2_00621 [ALX07623.1]
CE8 (1): AD2_00504 [ALX07510.1]
CE9 (1): AD2_02887 [ALX09865.1]
CE12+CBM35+CE12 (1): AD2_00705 [ALX07703.1]
CEnc (1): AD2_00423 [ALX07431.1]
CEnc+CBM6 (1): AD2_02892 [ALX09870.1]
CEnc+CBM6+GH10 (1): AD2_02649 [ALX09629.1]
CBM3 (7): AD2_00091 [ALX07102.1]; AD2_02200 [ALX09188.1]; AD2_00055 [ALX07066.1]; AD2_01983 [ALX08973.1]; AD2_00637 [ALX07637.1]; AD2_01838 [ALX08828.1]; AD2_01987 [ALX08977.1]
CBM3+CBM4 (1): AD2_01012 [ALX08007.1]
CBM3+GH5 (1): AD2_02839 [ALX09817.1]
CBM4+GH9 (1): AD2_01829 [ALX08819.1]
CBM4+GH9+CBM3 (1): AD2_01828 [ALX08818.1]
CBM6 (1): AD2_02596 [ALX09578.1]
CBM16+CBM16 (1): AD2_00398 [ALX07406.1]
CBM22+GH10 (2): AD2_00179 [ALX07190.1]; AD2_02543 [ALX09525.1]
CBM22+GH10+CBM22+CEnc (1): AD2_01320 [ALX08313.1]
CBM30+GH9+GH44+CBM44 (1): AD2_01615 [ALX08608.1]
CBM34+GH13 (1): AD2_01438 [ALX08431.1]
CBM35+GH26 (2): AD2_02229 [ALX09217.1]; AD2_00403 [ALX07411.1]
CBM35+PL11 (1): AD2_02008 [ALX08998.1]
CBM35+PL9 (1): AD2_02876 (fragment) [ALX09854.1]
CBM42 (1): AD2_00996 [ALX07991.1]
CBM42+GH43 (2): AD2_02247 [ALX09235.1]; AD2_02829 [ALX09807.1]
CBM48+GH13 (1): AD2_02888 [ALX09866.1]
CBM50 (4): AD2_02409 [ALX09395.1]; AD2_00017 [ALX07028.1]; AD2_01949 [ALX08939.1]; AD2_00033 [ALX07044.1]
CBM50+CBM50 (1): AD2_00565 [ALX07569.1]
CBM50+CBM50+CBM50 (1): AD2_00564 [ALX07568.1]
CBM50+CBM50+CBM50+CBM50 (1): AD2_00563 [ALX07567.1]
CBM50+CBM50+GH18 (1): AD2_02501 [ALX09487.1]
CBM54+GH16+CBM4+CBM4+CBM4+CBM4+CBM4 (1): AD2_00401 [ALX07409.1]
CBMnc (5): AD2_02840 [ALX09818.1]; AD2_01145 [ALX08140.1]; AD2_01274 [ALX08267.1]; AD2_00727 [ALX07725.1]; AD2_00657 [ALX07657.1]
CBMnc+GT39 (1): AD2_00656 [ALX07656.1]